One subsystem of Path2Models BMID000000142524, a genome-scale metabolic model of Erwinia pyrifoliae (strain DSM 12163 / CIP 106111 / Ep16/96): 6 reactions and 9 genes.
The model assigns no subsystems; reactions are grouped by the KEGG pathway of their KEGG reaction, so a group may be only a fragment of its pathway. Arrows are two-way because the pipeline did not curate directions.

1. L-glutamate:NAD+ oxidoreductase (deaminating), EC 1.4.1.2, 1.4.1.3, 1.4.1.4
   H2O + NAD(+) + L-glutamate <-> H(+) + NADH(2-) + NH4(+) + 2-oxoglutarate  (intracellular)
   Genes: EPYR_01975 or EPYR_00335

2. Taurine, 2-oxoglutarate:O2 oxidoreductase (sulfite-forming), EC 1.14.11.17
   CO(2) + ammonioacetaldehyde + succinate(2-) + HSO(3)(-) <-> 2-oxoglutarate + taurine + dioxygen  (intracellular)
   Genes: EPYR_03648

3. (5-L-glutamyl)-peptide:taurine 5-glutamyltransferase, EC 2.3.2.2
   taurine + (5-L-Glutamyl)-peptide <-> a peptide + 5-Glutamyl-taurine  (intracellular)
   Genes: EPYR_02985 or EPYR_03371 or EPYR_03731

4. L-Alanine:NAD+ oxidoreductase (deaminating), EC 1.4.1.1
   H2O + L-alanine zwitterion + NAD(+) <-> H(+) + NADH(2-) + NH4(+) + pyruvate  (intracellular)
   Genes: EPYR_01341

5. acetyl-CoA:phosphate acetyltransferase, EC 2.3.1.8
   CoA + acetyl phosphate(2-) <-> acetyl-CoA(4-) + phosphate  (intracellular)
   Genes: EPYR_01329

6. ATP:acetate phosphotransferase, EC 2.7.2.1, 2.7.2.15
   acetyl phosphate(2-) + ADP <-> acetate + ATP  (intracellular)
   Genes: EPYR_01331

Genes: EPYR_01975, EPYR_00335, EPYR_03648, EPYR_01329, EPYR_02985, EPYR_03371, EPYR_03731, EPYR_01331, EPYR_01341

Subsystem: Taurine and hypotaurine metabolism